MapMan bin: RNA processing > pre-mRNA splicing > U12-type-intron-specific minor spliceosome
Species: Triticum turgidum
Database: MapMan bin assignment (PLAZA 5.0)
Identifier: 16.2.4
Parent bin: RNA processing > pre-mRNA splicing
Child terms with annotated genes: RNA processing > pre-mRNA splicing > U12-type-intron-specific minor spliceosome > U11 small nuclear ribonucleoprotein particle (snRNP) (6); RNA processing > pre-mRNA splicing > U12-type-intron-specific minor spliceosome > U11/U12 small nuclear ribonucleoprotein particle (snRNP) (11); RNA processing > pre-mRNA splicing > U12-type-intron-specific minor spliceosome > splicing factor (RGH3) (2); RNA processing > pre-mRNA splicing > U12-type-intron-specific minor spliceosome > splicing factor (RBM48) (3)

RNA processing > pre-mRNA splicing > U12-type-intron-specific minor spliceosome > U11 small nuclear ribonucleoprotein particle (snRNP) (6):
TRITD2Av1G162910, TRITD2Bv1G137020, TRITD3Av1G062820, TRITD3Bv1G068180, TRITD5Av1G172310, TRITD5Bv1G163140

RNA processing > pre-mRNA splicing > U12-type-intron-specific minor spliceosome > U11/U12 small nuclear ribonucleoprotein particle (snRNP) (11):
TRITD2Av1G251880 TRITD1Bv1G108170 TRITD2Bv1G097430 TRITD3Bv1G085270 TRITD2Av1G268550 TRITD5Av1G190950 TRITD6Av1G026130 TRITD2Bv1G232150 TRITD5Bv1G182700 TRITD6Bv1G033450 TRITD1Av1G110350

RNA processing > pre-mRNA splicing > U12-type-intron-specific minor spliceosome > splicing factor (RGH3) (2):
TRITD5Av1G214810, TRITD5Bv1G211210

RNA processing > pre-mRNA splicing > U12-type-intron-specific minor spliceosome > splicing factor (RBM48) (3):
TRITD2Av1G035240, TRITD2Bv1G044880, TRITD6Bv1G004600
